Organism: Ignelater luminosus. Proteins placed by automatic annotation (unreviewed entries).

Other members. Genes: ILUMI_10878 (A0A8K0CX34)

Pathway: polypeptide chain elongation (protein biosynthesis) in Ignelater luminosus.
